Organism: Monoraphidium neglectum
Source: PlantRegMap
Method: promoter scan with the factor's binding motif, no further support

Genes with the motif in their promoter (158):
MNEG_7708, MNEG_1994, MNEG_5755, MNEG_0196, MNEG_8847, MNEG_11264, MNEG_0654, MNEG_3675, MNEG_13348, MNEG_1100, MNEG_8142, MNEG_9271, MNEG_14087, MNEG_13466, MNEG_14053, MNEG_8538, MNEG_1666, MNEG_3494, MNEG_3382, MNEG_12512, MNEG_8739, MNEG_9903, MNEG_6553, MNEG_4054, MNEG_0147,
MNEG_1707, MNEG_5141, MNEG_2536, MNEG_13069, MNEG_10274, MNEG_4642, MNEG_13347, MNEG_3612, MNEG_5342, MNEG_0695, MNEG_4862, MNEG_0779, MNEG_0127, MNEG_16179, MNEG_12513, MNEG_4089, MNEG_3928, MNEG_14064, MNEG_3582, MNEG_10299, MNEG_0802, MNEG_2117, MNEG_12553, MNEG_12501, MNEG_4539,
MNEG_8738, MNEG_13228, MNEG_8869, MNEG_12405, MNEG_8063, MNEG_6079, MNEG_4953, MNEG_4858, MNEG_14054, MNEG_9118, MNEG_7808, MNEG_1998, MNEG_0718, MNEG_3068, MNEG_13954, MNEG_14277, MNEG_11281, MNEG_14065, MNEG_8344, MNEG_2139, MNEG_3325, MNEG_7271, MNEG_12961, MNEG_10081, MNEG_12461,
MNEG_1614, MNEG_11368, MNEG_5945, MNEG_6279, MNEG_5666, MNEG_2549, MNEG_5425, MNEG_10202, MNEG_6587, MNEG_9585, MNEG_4214, MNEG_0359, MNEG_1009, MNEG_4236, MNEG_6636, MNEG_6918, MNEG_0532, MNEG_16419, MNEG_9776, MNEG_10292, MNEG_0848, MNEG_4828, MNEG_10461, MNEG_14768, MNEG_15511,
MNEG_8284, MNEG_2372, MNEG_12210, MNEG_10137, MNEG_8895, MNEG_9762, MNEG_13289, MNEG_10462, MNEG_5304, MNEG_9757, MNEG_9586, MNEG_3184, MNEG_12142, MNEG_8814, MNEG_5876, MNEG_4857, MNEG_4495, MNEG_8000, MNEG_13683, MNEG_2517, MNEG_5998, MNEG_1930, MNEG_3495, MNEG_13502, MNEG_4467,
MNEG_14912, MNEG_6917, MNEG_0606, MNEG_7627, MNEG_4090, MNEG_0803, MNEG_4264, MNEG_5976, MNEG_8584, MNEG_7097, MNEG_11591, MNEG_10084, MNEG_13235, MNEG_5570, MNEG_1403, MNEG_3145, MNEG_1306, MNEG_5206, MNEG_10094, MNEG_8688, MNEG_1169, MNEG_4863, MNEG_13926, MNEG_10934, MNEG_1667,
MNEG_0930, MNEG_7626, MNEG_7984, MNEG_13976, MNEG_5944, MNEG_9643, MNEG_3790, MNEG_1371

Regulon: MNEG_7163 targets
Product: Putative squamosa promoter-binding-like protein19
